Various types of N-glycan biosynthesis - Bacillus rossius redtenbacheri
KEGG pathway bror00513
Organism: Bacillus rossius redtenbacheri (Eukaryotes > Animals > Insects > other Insecta)
The steps and any description are KEGG's general ones. This genome's genes are matched to them by orthology.
Class: Metabolism > Glycan biosynthesis and metabolism

Reactions
(Glc)3 (GlcNAc)2 (Man)9 (PP-Dol)1 + Protein asparagine => Dolichyl diphosphate + (Glc)3 (GlcNAc)2 (Man)9 (Asn)1. Protein asparagine + G00008 <=> Dolichyl diphosphate + G00009 (R05976, EC 2.4.99.18). Catalysed by dolichyl-diphosphooligosaccharide---protein glycosyltransferase: Stt3B (134535989), Stt3A (134537692); dolichyl-diphosphooligosaccharide---protein glycosyltransferase subunit 1 (ribophorin I): 134538700; dolichyl-diphosphooligosaccharide---protein glycosyltransferase subunit 2 (ribophorin II): OstDelta (134527469); dolichyl-diphosphooligosaccharide---protein glycosyltransferase subunit DDOST/WBP1: Ost48 (134539018); dolichyl-diphosphooligosaccharide---protein glycosyltransferase subunit MAGT1/TUSC3: Ostgamma (134531110); oligosaccharyltransferase complex subunit OSTC: 134537297; transmembrane protein 258: kud (134541236); dolichyl-diphosphooligosaccharide--protein glycosyltransferase subunit KCP2: 134542464.
(GlcNAc)2 (Man)9 (Asn)1 => (GlcNAc)2 (Man)8 (Asn)1. H2O + G00011 <=> D-Mannose + G10694 (R06722, EC 3.2.1.209). Catalysed by endoplasmic reticulum Man9GlcNAc2 1,2-alpha-mannosidase: alpha-Man-Ib (134533907).
(GlcNAc)2 (Man)8 (Asn)1 => (GlcNAc)2 (Man)5 (Asn)1. G10694 + 3 H2O <=> G00012 + 3 D-Mannose (R12479, EC 3.2.1.113). Catalysed by mannosyl-oligosaccharide alpha-1,2-mannosidase: 134539201, 134539248.
(GlcNAc)2 (Man)5 (Asn)1 => (GlcNAc)3 (Man)5 (Asn)1. UDP-N-acetyl-D-glucosamine + G00012 <=> UDP + G00013 (R05983, EC 2.4.1.101). Catalysed by alpha-1,3-mannosyl-glycoprotein beta-1,2-N-acetylglucosaminyltransferase: 134534349.
(GlcNAc)3 (Man)5 (Asn)1 => (GlcNAc)3 (Man)3 (Asn)1. G00013 + 2 H2O <=> G00014 + 2 alpha-D-Mannose (R05984, EC 3.2.1.114). Catalysed by alpha-mannosidase II: alpha-Man-IIa (134535806).
(GlcNAc)3 (Man)3 (Asn)1 => (GlcNAc)4 (Man)3 (Asn)1. UDP-N-acetyl-D-glucosamine + G00014 <=> UDP + G00015 (R05985, EC 2.4.1.143). Catalysed by alpha-1,6-mannosyl-glycoprotein beta-1,2-N-acetylglucosaminyltransferase: 134542370, 134542371.
(GlcNAc)4 (Man)3 (Asn)1 => Core fucose. GDP-L-fucose + G00015 <=> GDP + Core fucose (R05988, EC 2.4.1.68). Catalysed by glycoprotein 6-alpha-L-fucosyltransferase: FucT6 (134528289).
(GlcNAc)4 (Man)3 (Xyl)1 (Asn)1 => (GlcNAc)4 (LFuc)1 (Man)3 (Xyl)1 (Asn)1. GDP-L-fucose + G00179 <=> GDP + G13056 (R09318, EC 2.4.1.214). Catalysed by glycoprotein 3-alpha-L-fucosyltransferase: FucTA (134541661).
(GlcNAc)3 (Man)3 (Asn)1 => (GlcNAc)3 (LFuc)1 (Man)3 (Asn)1. GDP-L-fucose + G00014 <=> GDP + G10770 (R09319, EC 2.4.1.68). Catalysed by glycoprotein 6-alpha-L-fucosyltransferase: FucT6.
(Gal)1 (GlcNAc)3 (LFuc)1 (Man)3 (Asn)1 => (Gal)1 (GlcNAc)2 (LFuc)1 (Man)3 (Asn)1. G13057 + H2O <=> N-Acetyl-D-glucosamine + G13058 (R09323, EC 3.2.1.52). Catalysed by hexosaminidase: 134536002, 134537712, 134539449, 134540675.
(GlcNAc)3 (LFuc)1 (Man)3 (Asn)1 => (GlcNAc)3 (LFuc)2 (Man)3. GDP-L-fucose + G10770 <=> GDP + G05477 (R11318, EC 2.4.1.214). Catalysed by glycoprotein 3-alpha-L-fucosyltransferase: FucTA.
(GlcNAc)3 (LFuc)2 (Man)3 => (GlcNAc)2 (LFuc)2 (Man)3 (Asn)1. G05477 + H2O <=> G10920 + N-Acetyl-D-glucosamine (R11317, EC 3.2.1.52). Catalysed by beta-hexosaminidase Fdl: 134529928, 134530562.
UDP-N-acetyl-D-glucosamine + N-Acetyl-D-glucosaminyldiphosphodolichol <=> UDP + N,N'-Chitobiosyldiphosphodolichol (R05970, EC 2.4.1.141). Catalysed by beta-1,4-N-acetylglucosaminyltransferase: Alg13 (134541650); beta-1,4-N-acetylglucosaminyltransferase: Alg14 (134527973).
GDP-D-mannose + N,N'-Chitobiosyldiphosphodolichol <=> GDP + G00003 (R05972, EC 2.4.1.142). Catalysed by beta-1,4-mannosyltransferase: Alg1 (134543282).
GDP-D-mannose + G00003 <=> GDP + G00004 (R05973, EC 2.4.1.132). Catalysed by alpha-1,3/alpha-1,6-mannosyltransferase: Alg2 (134532769).
UDP-N-acetyl-D-glucosamine + G00015 <=> UDP + G00020 (R05987, EC 2.4.1.145). Catalysed by alpha-1,3-mannosylglycoprotein beta-1,4-N-acetylglucosaminyltransferase A/B: Mgat4a (134540863).
G00005 + GDP-D-mannose <=> G10526 + GDP (R06127, EC 2.4.1.131). Catalysed by alpha-1,2-mannosyltransferase: Alg11 (134535229).
G10526 + GDP-D-mannose <=> G00006 + GDP (R06128, EC 2.4.1.131). Catalysed by alpha-1,2-mannosyltransferase: Alg11.
GDP-D-mannose + G00004 <=> GDP + G00005 (R06238, EC 2.4.1.257). Catalysed by alpha-1,3/alpha-1,6-mannosyltransferase: Alg2.
Dolichyl phosphate D-mannose + G00006 <=> Dolichyl phosphate + G10595 (R06258, EC 2.4.1.258). Catalysed by alpha-1,3-mannosyltransferase: Alg3 (134537737).
Dolichyl phosphate D-mannose + G10596 <=> Dolichyl phosphate + G10597 (R06260, EC 2.4.1.260). Catalysed by alpha-1,6-mannosyltransferase: Alg12 (134535867).
Dolichyl phosphate D-mannose + G10597 <=> Dolichyl phosphate + G00007 (R06261, EC 2.4.1.261). Catalysed by alpha-1,2-mannosyltransferase: Alg9 (134537952).

Interactions and regulation (reference wiring, genes placed by orthology)
Key: -> activation, -| inhibition, => induced expression, =| repressed expression, --- binding, -+- dissociation, ..> indirect effect, -/- lost interaction, ... state change.
alpha-Man-Ib is linked to 134539201 [MAN1A_C]/134539248 [MAN1A_C] (relation type not given)
134539201 [MAN1A_C]/134539248 [MAN1A_C] is linked to 134534349 [MGAT1] (relation type not given)
134534349 [MGAT1] is linked to alpha-Man-IIa (relation type not given)
alpha-Man-IIa is linked to 134542370 [MGAT2]/134542371 [MGAT2] (relation type not given)
FucTA is linked to Hexo2 group (Hexo2, Hexo1, 134540474 [HEXA_B], 134540476 [HEXA_B], 134540478 [HEXA_B]) (relation type not given)

Other genes on the map
Hexo2 (134539570): chitooligosaccharidolytic beta-N-acetylglucosaminidase isoform X1 [K12373; EC 3.2.1.52]
134540474: beta-hexosaminidase subunit alpha-like isoform X1 [K12373; EC 3.2.1.52]
134540476: beta-hexosaminidase subunit alpha-like [K12373; EC 3.2.1.52]
134540478: beta-hexosaminidase subunit beta-like isoform X1 [K12373; EC 3.2.1.52]
Hexo1 (134541110): chitooligosaccharidolytic beta-N-acetylglucosaminidase [K12373; EC 3.2.1.52]
